Hydrolysis of LPC

Organism: Bos taurus
Source: Reactome R-BTA-1483115; GO: phospholipid metabolic process (GO:0006644)

Inferred computationally, by protein orthology, from the curated human pathway; names of forms and residue numbers follow that pathway's proteins.

Part of: Glycerophospholipid biosynthesis

Evidence (PubMed): 20705608, 19501189, 15944408

Steps (the source gives no order):

Reaction 1: 1-acyl LPC is hydrolyzed to GPCho by PLA2[8]
Inputs: 1-acyl LPC [endoplasmic reticulum membrane] + H2O [cytosol]
Outputs: LCFA(-) [endoplasmic reticulum membrane] + GPCho [cytosol]
Catalysed by: PLA2(8) [cytosol], phosphatidylcholine lysophospholipase A1 activity (EC 3.1.1.5)
Where:
  1-acyl LPC = 1-O-acyl-sn-glycero-3-phosphocholine(1+)
  LCFA(-) = long-chain fatty acid anion
  GPCho = choline alfoscerate
  PLA2(8) = any of PLA2G4A:Ca2+, PLA2G4B, PLA2G4D, PLA2G4E, PLA2G4F, PLBD1
  PLA2G4A:Ca2+ = complex of 2 Ca2+, PLA2G4A
Evidence (PubMed): 20705608, 19501189, 19019078, 8083230, 15944408
Follows, from another pathway: PC is hydrolyzed to 1-acyl LPC by PLA2[5] (in Acyl chain remodelling of PC); PC is hydrolyzed to 1-acyl LPC by PLA2[6] (in Acyl chain remodelling of PC)

Reaction 2: PLA2G15 hydrolyses LPC to GPCho and LCFA(-)
Inputs: H2O + lysoPC
Outputs: GPCho + LCFA(-)
Compartment: extracellular region
Catalysed by: PLA2G15, A2-type glycerophospholipase activity (EC 3.1.1.4)
Where:
  lysoPC = lysophosphatidylcholine
Evidence (PubMed): 10092508, 9525960, 11790796

Reaction 3: 2-acyl LPC is hydrolyzed to GPCho by PLA2[8]
Inputs: H2O [cytosol] + 2-acyl LPC [endoplasmic reticulum membrane]
Outputs: LCFA(-) [endoplasmic reticulum membrane] + GPCho [cytosol]
Catalysed by: PLA2(8) [cytosol], phosphatidylcholine lysophospholipase A1 activity (EC 3.1.1.5)
Where:
  2-acyl LPC = 2-acyl-sn-glycero-3-phosphocholine(1+)
Evidence (PubMed): 20705608, 19501189, 19019078, 8083230, 15944408
Follows, from another pathway: PC is hydrolysed to 2-acyl LPC by PLA2[7] (in Acyl chain remodelling of PC)

Genes (7): PLA2G15, PLA2G4A, PLA2G4B, PLA2G4D, PLA2G4E, PLA2G4F, PLBD1